Aminosugar metabolism in Lysinibacillus sphaericus OT4b25
Subsystem of AGORA2 Lysinibacillus sphaericus OT4b25, a genome-scale metabolic model of Lysinibacillus sphaericus OT4b25, version 2.01. It holds 11 reactions and 16 genes.
Reactions are grouped by the subsystem they have in other AGORA2 strains.

1. N-Acetylglucosamine-6-Phosphate Deacetylase (AGDC), EC 3.5.1.25
   N-acetyl-D-glucosamine 6-phosphate(2-) + H2O -> Acetate + D-Glucosamine 6-phosphate  (cytoplasm)
   Genes: Lysinibacillus_sphaericus_OT4b25__.RAST.CDS.1971 or Lysinibacillus_sphaericus_OT4b25__.RAST.CDS.4597 or Lysinibacillus_sphaericus_OT4b25__.RAST.CDS.3526
   Rhea 22939; KEGG R02059; MetaNetX MNXR95528

2. Glucosamine-6-Phosphate Deaminase (G6PDA), EC 3.5.99.6
   D-Glucosamine 6-phosphate + H2O -> D-Fructose 6-phosphate + Ammonium  (cytoplasm)
   Genes: Lysinibacillus_sphaericus_OT4b25__.RAST.CDS.3524 or Lysinibacillus_sphaericus_OT4b25__.RAST.CDS.1312 or Lysinibacillus_sphaericus_OT4b25__.RAST.CDS.4593
   Rhea 12175; KEGG R00765; MetaNetX MNXR99905

3. Glutamine-Fructose-6-Phosphate Transaminase (GF6PTA), EC 2.6.1.16
   D-Fructose 6-phosphate + L-glutamine -> D-Glucosamine 6-phosphate + L-glutamate  (cytoplasm)
   Genes: Lysinibacillus_sphaericus_OT4b25__.RAST.CDS.803
   MetaNetX MNXR100107

4. Hexosaminidase (AHEXASE3), EC 3.2.1.52
   N,N-diacetylchitobiose + H2O <-> 2 N-acetyl-D-glucosamine  (cytoplasm)
   Genes: Lysinibacillus_sphaericus_OT4b25__.RAST.CDS.3447
   MetaNetX MNXR5635

5. CMP Sialic Acid Synthase (CMPSAS), EC 2.7.7.43
   N-acetylneuraminate + CTP -> CMP-N-acetyl-beta-neuraminate(2-) + Diphosphate  (cytoplasm)
   Genes: Lysinibacillus_sphaericus_OT4b25__.RAST.CDS.234
   MetaNetX MNXR68555

6. UDP-N-Acetylglucosamine Diphosphorylase (UAGDP), EC 2.7.7.23
   N-Acetyl-D-glucosamine 1-phosphate + H+ + UTP -> Diphosphate + UDP-N-acetyl-alpha-D-glucosamine(2-)  (cytoplasm)
   Genes: Lysinibacillus_sphaericus_OT4b25__.RAST.CDS.520 and Lysinibacillus_sphaericus_OT4b25__.RAST.CDS.520
   MetaNetX MNXR105033

7. UDP-N-acetylglucosamine 2-epimerase (UAG2E), EC 5.1.3.14
   UDP-N-acetyl-alpha-D-glucosamine(2-) <-> UDP-N-acetyl-D-mannosamine  (cytoplasm)
   Genes: Lysinibacillus_sphaericus_OT4b25__.RAST.CDS.113
   MetaNetX MNXR55976

8. beta-1,4-N-acetylmannosaminyltransferase (UACMAMAT), EC 2.4.1.187
   UDP-N-acetyl-D-mannosamine + Undecaprenyl diphospho N-acetyl-glucosamine <-> N-Acetyl-beta-D-mannosaminyl-1,4-N-acetyl-D- glucosaminyldiphosphoundecaprenol + H+ + UDP  (cytoplasm)
   Genes: Lysinibacillus_sphaericus_OT4b25__.RAST.CDS.82
   MetaNetX MNXR71097

9. UDP-N-acetyl-D-glucosamine 2-epimerase (Hydrolysis) (UAG2EMA), EC 3.2.1.183, 5.1.3.14, 5.1.3.7
   H2O + UDP-N-acetyl-alpha-D-glucosamine(2-) <-> N-acetyl-D-mannosamine + H+ + UDP  (cytoplasm)
   Genes: Lysinibacillus_sphaericus_OT4b25__.RAST.CDS.113
   KEGG R00414; MetaNetX MNXR105025

10. UDP-N-Acetylglucosamine 4-Epimerase (UAG4E), EC 5.1.3.7
   UDP-N-acetyl-alpha-D-glucosamine(2-) <-> UDP-N-acetyl-D-galactosamine(2-)  (cytoplasm)
   Genes: Lysinibacillus_sphaericus_OT4b25__.RAST.CDS.4690 or Lysinibacillus_sphaericus_OT4b25__.RAST.CDS.4578
   MetaNetX MNXR55978

11. UDP-N-acetylglucosamine 1-carboxyvinyltransferase (EC 2.5.1.7) (UAGCVT_r)
   Phosphoenolpyruvate + UDP-N-acetyl-alpha-D-glucosamine(2-) <-> phosphate + UDP-N-acetyl-3-O-(1-carboxyvinyl)-D-glucosamine  (cytoplasm)
   Genes: Lysinibacillus_sphaericus_OT4b25__.RAST.CDS.102 or Lysinibacillus_sphaericus_OT4b25__.RAST.CDS.139
   MetaNetX MNXR55980

Genes: Lysinibacillus_sphaericus_OT4b25__.RAST.CDS.1971, Lysinibacillus_sphaericus_OT4b25__.RAST.CDS.4597, Lysinibacillus_sphaericus_OT4b25__.RAST.CDS.3526, Lysinibacillus_sphaericus_OT4b25__.RAST.CDS.3447, Lysinibacillus_sphaericus_OT4b25__.RAST.CDS.234, Lysinibacillus_sphaericus_OT4b25__.RAST.CDS.3524, Lysinibacillus_sphaericus_OT4b25__.RAST.CDS.1312, Lysinibacillus_sphaericus_OT4b25__.RAST.CDS.4593, Lysinibacillus_sphaericus_OT4b25__.RAST.CDS.803, Lysinibacillus_sphaericus_OT4b25__.RAST.CDS.82, Lysinibacillus_sphaericus_OT4b25__.RAST.CDS.113, Lysinibacillus_sphaericus_OT4b25__.RAST.CDS.4690, Lysinibacillus_sphaericus_OT4b25__.RAST.CDS.4578, Lysinibacillus_sphaericus_OT4b25__.RAST.CDS.102, Lysinibacillus_sphaericus_OT4b25__.RAST.CDS.139, Lysinibacillus_sphaericus_OT4b25__.RAST.CDS.520